A KEGG organism pathway
Organism: Penaeus japonicus (kuruma prawn) (Eukaryotes > Animals > other Arthropods > Crustaceans)
The steps and any description are KEGG's general ones. This genome's genes are matched to them by orthology.

[Interactions and regulation (reference wiring, genes placed by orthology)]
- Key: -> activation, -| inhibition, => induced expression, =| repressed expression, --- binding, -+- dissociation, ..> indirect effect, -/- lost interaction, ... state change.
- Hrs --- TSG101
- Tnpo-SR --- Cpsf6
- Cpsf6 --- Tnpo-SR
- Ran/122247413 [RAN] --- emb/122263831 [XPO1]
- 122246684 [CDK9]/122265104 [CDK9] phosphorylates NELF-B/TH1/122258216 [WHSC2] and spt4/Spt5

[Genes]
- 122246684: cyclin-dependent kinase 9-like isoform X1 [K02211; EC 2.7.11.22, 2.7.11.23]
- 122265104: cyclin-dependent kinase 9-like isoform X1 [K02211; EC 2.7.11.22, 2.7.11.23]
- nej (122243702): CREB-binding protein-like isoform X1 [K04498; EC 2.3.1.48]
- Gcn5 (122256872): histone acetyltransferase KAT2A-like [K06062; EC 2.3.1.48]
- 122247413: GTP-binding nuclear protein GSP1/CNR1-like [K07936]
- Ran (122263564): GTP-binding nuclear protein Ran [K07936]
- Snr1 (122260086): SWI/SNF-related matrix-associated actin-dependent regulator of chromatin subfamily B member 1-like isoform X1 [K11648]
- 122242575: E3 SUMO-protein ligase RanBP2 [K12172; EC 2.3.2.-]
- Hrs (122248566): hepatocyte growth factor-regulated tyrosine kinase substrate [K12182]
- TSG101 (122244851): ESCRT-I complex subunit TSG101 [K12183]
- shrb (122261366): charged multivesicular body protein 4A/B [K12194]
- Vps20 (122261347): charged multivesicular body protein 6 [K12195]
- Vps4 (122257179): vacuolar protein sorting-associated protein 4-like [K12196]
- 122264018: suppressor protein of bem1/bed5 double mutants-like isoform X1 [K12196]
- ALiX (122265826): programmed cell death 6-interacting protein [K12200]
- emb (122260819): exportin-1-like isoform X1 [K14290]
- 122263831: exportin-1-like isoform X1 [K14290]
- 122245955: nuclear pore complex protein Nup153 [K14296]
- Cpsf6 (122248250): cleavage and polyadenylation specificity factor subunit 6/7 [K14398]
- spt4 (122258780): transcription elongation factor SPT4 [K15171]
- Spt5 (122266376): transcription elongation factor SPT5 [K15172]
- 122258216: negative elongation factor A [K15179]
- NELF-B (122242448): negative elongation factor B [K15180]
- TH1 (122249180): negative elongation factor C/D [K15181]
- Su(Tpl) (122252518): RNA polymerase II elongation factor ELL [K15183]
- 122244512: serine/arginine repetitive matrix protein 2-like [K15187]
- 122262610: LOW QUALITY PROTEIN: protein ENL-like [K15187]
- 122268042: cyclin T [K15188]
- Tnpo-SR (122253504): transportin-3 [K15436]
- BicD (122254937): protein bicaudal D [K18739]
- LOC122253708 (122253708): deoxynucleoside triphosphate triphosphohydrolase SAMHD1-like [K22544; EC 3.1.5.-]
- LOC122260865 (122260865): deoxynucleoside triphosphate triphosphohydrolase SAMHD1-like isoform X1 [K22544; EC 3.1.5.-]
- LOC122260868 (122260868): deoxynucleoside triphosphate triphosphohydrolase SAMHD1-like [K22544; EC 3.1.5.-]
- 122251231: PC4 and SFRS1-interacting protein [K25057]

The pathway described above: Viral life cycle - HIV-1 - Penaeus japonicus (kuruma prawn)
KEGG pathway pja03250
Class: Genetic Information Processing > Information processing in viruses
